One subsystem of EMBL GEMs Nocardiopsis baichengensis YIM 90130, a genome-scale metabolic model of Nocardiopsis baichengensis YIM 90130: 21 reactions and 28 genes.
The model file names no subsystems; reactions are grouped by the subsystem or pathway that their identifiers have in BiGG, VMH, KEGG or MetaCyc, so a group may be only a fragment of its pathway.

- Ethanol + NADP+ ⇌ Acetaldehyde + H+ + NADPH in the cytosol. Alcohol dehydrogenase (ethanol, NADP) (EC 1.1.1.1, 1.1.1.184, 1.1.1.2), encoded by WP_017558250.1.
- D-Glycerate 2-phosphate ⇌ H2O + Phosphoenolpyruvate in the cytosol. Enolase (EC 4.2.1.11), encoded by WP_017556522.1.
- ADP + H+ + Phosphoenolpyruvate → ATP + Pyruvate in the cytosol. Pyruvate kinase (EC 2.7.1.40), encoded by WP_017540678.1 or WP_017557900.1.
- ATP + H2O + Pyruvate → AMP + 2 H+ + Phosphoenolpyruvate + Phosphate in the cytosol. Phosphoenolpyruvate synthase (EC 2.7.9.2), encoded by WP_017558117.1.
- Beta D glucose 6 phosphate ⇌ D-Fructose 6-phosphate in the cytosol. Glucose 6 phosphate isomerase (EC 5.3.1.9), encoded by WP_017559691.1.
- ATP + D-Fructose 6-phosphate → ADP + D-Fructose 1,6-bisphosphate + H+ in the cytosol. Phosphofructokinase (EC 2.7.1.11), encoded by WP_017556450.1 or (WP_017556450.1 and WP_026124359.1).
- D-Fructose 1,6-bisphosphate ⇌ Dihydroxyacetone phosphate + Glyceraldehyde 3-phosphate in the cytosol. Fructose-bisphosphate aldolase (EC 4.1.2.13), encoded by WP_017559298.1.
- Dihydroxyacetone phosphate ⇌ Glyceraldehyde 3-phosphate in the cytosol. Triose-phosphate isomerase (EC 5.3.1.1), encoded by WP_017541731.1 or WP_017541732.1.
- Glyceraldehyde 3-phosphate + NAD+ + Phosphate ⇌ 3-Phospho-D-glyceroyl phosphate + H+ + NADH in the cytosol. Glyceraldehyde-3-phosphate dehydrogenase (EC 1.2.1.59), encoded by WP_026124652.1.
- 3-Phospho-D-glycerate + ATP ⇌ 3-Phospho-D-glyceroyl phosphate + ADP in the cytosol. Phosphoglycerate kinase (EC 2.7.2.3), encoded by WP_017541732.1.
- D-Fructose 1,6-bisphosphate + H2O → D-Fructose 6-phosphate + Phosphate in the cytosol. Fructose-bisphosphatase (EC 3.1.3.11), encoded by WP_017539893.1 or WP_017556560.1.
- D-Glucose 6-phosphate ⇌ D-Fructose 6-phosphate in the cytosol. Glucose-6-phosphate isomerase (EC 5.3.1.9), encoded by WP_017559691.1.
- NAD+ + Dihydrolipolprotein → H+ + NADH + Lipoylprotein in the cytosol. Glycine-cleavage complex (EC 1.8.1.4), encoded by WP_017559190.1 and WP_017559838.1.
- ATP + D-Glucose → ADP + D-Glucose 6-phosphate + H+ in the cytosol. Hexokinase (D-glucose:ATP) (EC 2.7.1.2), encoded by WP_017555841.1 or WP_017555930.1 or WP_017557770.1.
- GTP + Oxaloacetate → CO2 + GDP + Phosphoenolpyruvate in the cytosol. PEPCK re (EC 4.1.1.32), encoded by WP_026124443.1.
- D-Glycerate 2-phosphate ⇌ 3-Phospho-D-glycerate in the cytosol. Phosphoglycerate mutase (EC 5.4.2.12), encoded by WP_017541864.1 or WP_017557544.1 or WP_017557957.1 or WP_017558502.1.
- Glycogen → Branching glycogen in the cytosol. 1,4-alpha-glucan branching enzyme (glycogen -> bglycogen) (EC 2.4.1.18), encoded by WP_017559729.1.
- Branching glycogen → Glycogen in the cytosol. Glycogen debranching enzyme (bglycogen -> glycogen) (EC 2.4.1.18), encoded by WP_017557607.1.
- Glycogen + Phosphate → D-Glucose 1-phosphate in the cytosol. Glycogen phosphorylase, encoded by WP_017559729.1 or WP_017559732.1.
- ATP + D-Glucose 1-phosphate + H+ → ADPglucose + Diphosphate in the cytosol. Glucose-1-phosphate adenylyltransferase (EC 2.7.7.27), no gene assigned.
- ADPglucose → ADP + Glycogen + H+ in the cytosol. Glycogen synthase (ADPGlc) (EC 2.4.1.21), encoded by WP_017558469.1.

Subsystem: Glycolysis / Gluconeogenesis